Organism: Psychrobacillus soli. Proteins placed by automatic annotation (unreviewed entries).

Member: 6-carboxytetrahydropterin synthase (EC 4.1.2.50). Genes: queD (FG383_06095, A0A544TGC5)
  7,8-dihydroneopterin 3'-triphosphate + H2O = 6-carboxy-5,6,7,8-tetrahydropterin + triphosphate + acetaldehyde + 2 H(+) [RHEA:27966]
Member: 7-carboxy-7-deazaguanine synthase (EC 4.3.99.3). Genes: queE (FG383_06100, A0A544TGM1)
  6-carboxy-5,6,7,8-tetrahydropterin + H(+) = 7-carboxy-7-carbaguanine + NH4(+) [RHEA:27974]
Member: 7-cyano-7-deazaguanine synthase (EC 6.3.4.20). Genes: queC (FG383_06090, A0A544TGA8)
  7-carboxy-7-carbaguanine + NH4(+) + 2 ATP = 7-cyano-7-carbaguanine + 2 AMP + 2 diphosphate + 2 H(+) [RHEA:27982]

Pathway: 7-cyano-7-deazaguanine biosynthesis (purine metabolism) in Psychrobacillus soli.
